A KEGG organism pathway
Organism: Sinorhizobium numidicum (Prokaryotes > Bacteria > Alphaproteobacteria > Sinorhizobium)
The steps and any description are KEGG's general ones. This genome's genes are matched to them by orthology.

## Interactions and regulation (reference wiring, genes placed by orthology)
* PYH37_002852 [cheA]/PYH37_000404 [cheA] activates PYH37_002851 [cheY]/PYH37_002856 [cheY]/PYH37_005271 [cheY] and cheB/PYH37_000403 [cheB]/PYH37_004438 [cheBR] by phosphorylation.
* cheB/PYH37_000403 [cheB]/PYH37_004438 [cheBR] activates and inhibits mcpU group (mcpU, PYH37_003499 [mcp], PYH37_002625 [mcp], PYH37_002656 [mcp], PYH37_002849 [mcp], PYH37_002923 [mcp], PYH37_004279 [mcp], PYH37_004622 [mcp], PYH37_000405 [mcp], PYH37_001314 [mcp], PYH37_004249 [mcp]) by demethylation.
* mcpU group activates the complex of PYH37_002853 [cheW] group (PYH37_002853 [cheW], PYH37_004621 [cheW], PYH37_005553 [cheW], PYH37_000406 [cheW]) + PYH37_002852 [cheA]/PYH37_000404 [cheA].
* PYH37_002851 [cheY]/PYH37_002856 [cheY]/PYH37_005271 [cheY] acts indirectly on the complex of fliN + PYH37_002866 [fliM] + fliG.
* The complex of fliN + PYH37_002866 [fliM] + fliG acts indirectly on the complex of motA + PYH37_002887 [motB]/PYH37_005333 [motB].
* cheD activates mcpU group.
* PYH37_002854 [cheR]/PYH37_000407 [cheR]/PYH37_004438 [cheBR] activates and inhibits mcpU group by methylation.
* PYH37_002850 [cheX] inhibits PYH37_002851 [cheY]/PYH37_002856 [cheY]/PYH37_005271 [cheY] by dephosphorylation.
* fliN inhibits PYH37_002851 [cheY]/PYH37_002856 [cheY]/PYH37_005271 [cheY] by dephosphorylation.
* D-Ribose activates PYH37_003898 [rbsB] group (PYH37_003898 [rbsB], PYH37_005829 [rbsB], PYH37_000194 [rbsB], PYH37_000366 [rbsB], PYH37_000855 [rbsB], PYH37_001261 [rbsB], PYH37_001757 [rbsB], PYH37_001831 [rbsB], PYH37_002069 [rbsB], PYH37_002171 [rbsB], PYH37_002176 [rbsB]).
* Dipeptide activates PYH37_002945 [dppA].

## Genes
* PYH37_003499: methyl-accepting chemotaxis protein [K03406]
* PYH37_002625: methyl-accepting chemotaxis protein [K03406]
* PYH37_002656: methyl-accepting chemotaxis protein [K03406]
* PYH37_002849: globin-coupled sensor protein [K03406]
* PYH37_002923: methyl-accepting chemotaxis protein [K03406]
* mcpU (PYH37_003087): methyl-accepting chemotaxis protein McpU [K03406]
* PYH37_004279: methyl-accepting chemotaxis protein [K03406]
* PYH37_004622: methyl-accepting chemotaxis protein [K03406]
* PYH37_000405: methyl-accepting chemotaxis protein [K03406]
* PYH37_001314: methyl-accepting chemotaxis protein [K03406]
* PYH37_004249: methyl-accepting chemotaxis protein [K03406]
* PYH37_003898: substrate-binding domain-containing protein [K10439]
* PYH37_005829: ABC transporter substrate-binding protein [K10439]
* PYH37_000194: substrate-binding domain-containing protein [K10439]
* PYH37_000366: substrate-binding domain-containing protein [K10439]
* PYH37_000855: sugar-binding protein [K10439]
* PYH37_001261: ABC transporter substrate-binding protein [K10439]
* PYH37_001757: ABC transporter substrate-binding protein [K10439]
* PYH37_001831: sugar ABC transporter substrate-binding protein [K10439]
* PYH37_002069: substrate-binding domain-containing protein [K10439]
* PYH37_002171: sugar ABC transporter substrate-binding protein [K10439]
* PYH37_002176: substrate-binding domain-containing protein [K10439]
* PYH37_002945: ABC transporter substrate-binding protein [K12368]
* PYH37_002852: chemotaxis protein CheA [K03407; EC 2.7.13.3]
* PYH37_000404: response regulator [K03407; EC 2.7.13.3]
* PYH37_002853: chemotaxis protein CheW [K03408]
* PYH37_004621: chemotaxis protein CheW [K03408]
* PYH37_005553: chemotaxis protein CheW [K03408]
* PYH37_000406: chemotaxis protein CheW [K03408]
* PYH37_002851: response regulator [K03413]
* PYH37_002856: response regulator [K03413]
* PYH37_005271: response regulator [K03413]
* PYH37_002850: STAS domain-containing protein [K03409]
* cheB (PYH37_002855): protein-glutamate O-methylesterase CheB [K03412; EC 3.1.1.61, 3.5.1.44]
* PYH37_000403: chemotaxis protein CheB [K03412; EC 3.1.1.61, 3.5.1.44]
* PYH37_004438: PAS domain-containing protein [K13924; EC 2.1.1.80, 3.1.1.61]
* cheD (PYH37_002857): chemoreceptor glutamine deamidase CheD [K03411; EC 3.5.1.44]
* PYH37_002854: protein-glutamate O-methyltransferase [K00575; EC 2.1.1.80]
* PYH37_000407: protein-glutamate O-methyltransferase CheR [K00575; EC 2.1.1.80]
* fliG (PYH37_002864): flagellar motor switch protein FliG [K02410]
* PYH37_002866: FliM/FliN family flagellar motor switch protein [K02416]
* fliN (PYH37_002865): flagellar motor switch protein FliN [K02417]
* motA (PYH37_002867): flagellar motor stator protein MotA [K02556]
* PYH37_002887: flagellar motor protein MotB [K02557]
* PYH37_005333: peptidoglycan -binding protein [K02557]

This pathway is Bacterial chemotaxis - Sinorhizobium numidicum.
KEGG pathway enu02030
Class: Cellular Processes > Cell motility
